L-isoleucine biosynthesis in Pseudazoarcus pumilus

Class: Amino-acid biosynthesis. Proteins placed by automatic annotation (unreviewed entries).

Sub-pathway: 2-oxobutanoate from L-threonine
Step 1 of 1: threonine ammonia-lyase (EC 4.3.1.19). Genes: ilvA (C0099_13845, A0A2I6S9H7)
  L-threonine = 2-oxobutanoate + NH4(+) [RHEA:22108]

Sub-pathway: L-isoleucine from 2-oxobutanoate
Step 1 of 4: acetolactate synthase (EC 2.2.1.6). Genes: ilvB (C0099_05475, A0A2I6S5A5), C0099_05470 (A0A2I6S5B1)
  2 pyruvate + H(+) = (2S)-2-acetolactate + CO2 [RHEA:25249]
Step 2 of 4: ketol-acid reductoisomerase (NADP(+)) (EC 1.1.1.86); ketol-acid reductoisomerase [NAD(P)(+)] (EC 1.1.1.383). Genes: ilvC (C0099_05465, A0A2I6S596)
  (2R)-2,3-dihydroxy-3-methylbutanoate + NADP(+) = (2S)-2-acetolactate + NADPH + H(+) [RHEA:22068]
  (2R,3R)-2,3-dihydroxy-3-methylpentanoate + NADP(+) = (S)-2-ethyl-2-hydroxy-3-oxobutanoate + NADPH + H(+) [RHEA:13493]
Step 3 of 4: dihydroxy-acid dehydratase (EC 4.2.1.9). Genes: ilvD (C0099_14850, A0A2I6SA22)
  (2R)-2,3-dihydroxy-3-methylbutanoate = 3-methyl-2-oxobutanoate + H2O [RHEA:24809]
  (2R,3R)-2,3-dihydroxy-3-methylpentanoate = (S)-3-methyl-2-oxopentanoate + H2O [RHEA:27694]
Step 4 of 4: branched-chain-amino-acid transaminase (EC 2.6.1.42). Genes: ilvE (C0099_06925, A0A2I6S5Z8)
  L-valine + 2-oxoglutarate = 3-methyl-2-oxobutanoate + L-glutamate [RHEA:24813]
  L-leucine + 2-oxoglutarate = 4-methyl-2-oxopentanoate + L-glutamate [RHEA:18321]
  L-isoleucine + 2-oxoglutarate = (S)-3-methyl-2-oxopentanoate + L-glutamate [RHEA:24801]
